A KEGG organism pathway
Organism: Desulforapulum autotrophicum (Prokaryotes > Bacteria > Thermodesulfobacteriota > Desulforapulum)
The steps and any description are KEGG's general ones. This genome's genes are matched to them by orthology.

Reactions:
- L-Glutamate => L-Glutamyl 5-phosphate. ATP + L-Glutamate <=> ADP + L-Glutamyl 5-phosphate (R00239, EC 2.7.2.11). Catalysed by glutamate 5-kinase: proB (HRM2_31730).
- L-Glutamyl 5-phosphate => L-Glutamate 5-semialdehyde. L-Glutamate 5-semialdehyde + Orthophosphate + NADP+ <=> L-Glutamyl 5-phosphate + NADPH + H+ (R03313, EC 1.2.1.41). Catalysed by glutamate-5-semialdehyde dehydrogenase: proA (HRM2_31740).

The pathway described above: Carbapenem biosynthesis - Desulforapulum autotrophicum
KEGG pathway dat00332
Class: Metabolism > Biosynthesis of other secondary metabolites
